MapMan bin: Cell cycle organisation > mitosis and meiosis > sister chromatid separation > spindle assembly checkpoint machinery > checkpoint protein (TANMEI)
Species: Eragrostis curvula
Database: MapMan bin assignment (PLAZA 5.0)
Identifier: 13.3.4.5.7
Parent bin: Cell cycle organisation > mitosis and meiosis > sister chromatid separation > spindle assembly checkpoint machinery

Genes assigned to this bin (1):
- EJB05_46503
